# Lipid metabolism > fatty acid metabolism > fatty acid degradation

Organism: Oryza sativa Japonica Group
Source: MapMan bin assignment (MapMan store resource 541)

Lipid metabolism > fatty acid metabolism > fatty acid degradation > peroxisomal long-chain acyl-CoA synthetase (LACS6/7) (2):
LOC4349764, LOC4351483

Lipid metabolism > fatty acid metabolism > fatty acid degradation > core beta-oxidation (11):
LOC4324062, LOC4326503, LOC4328997, LOC4331150, LOC4337848, LOC4337904, LOC4338541, LOC4340986, LOC4348804, LOC4350881, LOC_Os06g23780

Lipid metabolism > fatty acid metabolism > fatty acid degradation > alternative beta-oxidation (2):
LOC4344267, LOC4347752

Lipid metabolism > fatty acid metabolism > fatty acid degradation > alpha-oxidation (1):
- LOC4352160 (alpha-dioxygenase PIOX-like)

Lipid metabolism > fatty acid metabolism > fatty acid degradation > auxiliary degradation activities (8):
LOC107275874, LOC_Os04g46710, LOC4339402, LOC4336981, LOC107276276, LOC4336608, LOC4327232, LOC4327088

Lipid metabolism > fatty acid metabolism > fatty acid degradation > glyoxylate cycle (10):
LOC4343441, LOC4328812, LOC4332592, LOC4352871, LOC4340833, LOC4334274, LOC9270306, LOC4332593, LOC9268154, LOC4331547

Identifier: 5.1.9
Parent bin: Lipid metabolism > fatty acid metabolism
Child terms with annotated genes: Lipid metabolism > fatty acid metabolism > fatty acid degradation > peroxisomal long-chain acyl-CoA synthetase (LACS6/7) (2); Lipid metabolism > fatty acid metabolism > fatty acid degradation > core beta-oxidation (11); Lipid metabolism > fatty acid metabolism > fatty acid degradation > alternative beta-oxidation (2); Lipid metabolism > fatty acid metabolism > fatty acid degradation > alpha-oxidation (1); Lipid metabolism > fatty acid metabolism > fatty acid degradation > auxiliary degradation activities (8); Lipid metabolism > fatty acid metabolism > fatty acid degradation > glyoxylate cycle (10)
